Gut microbiome atlas model msp_0869: Purine metabolism
Organism: unclassified Acidaminococcaceae (metagenomic species pangenome msp_0869)
64 reactions.
The model file names no subsystems; reactions are grouped by the subsystem or pathway that their identifiers have in BiGG, VMH, KEGG or MetaCyc, so a group may be only a fragment of its pathway.

1. ATP phosphohydrolase (protein-secreting), EC 3.6.1.3, 3.6.1.5, 3.6.1.8, 3.6.1.15, 3.6.3.1, 3.6.3.2, 3.6.3.3, 3.6.3.4, 3.6.3.5, 3.6.3.6, 3.6.3.7, 3.6.3.8, 3.6.3.9, 3.6.3.10, 3.6.3.11, 3.6.3.12, 3.6.3.14, 3.6.3.15, 3.6.3.16, 3.6.3.17, 3.6.3.18, 3.6.3.19, 3.6.3.20, 3.6.3.21, 3.6.3.22, 3.6.3.23, 3.6.3.24, 3.6.3.25, 3.6.3.26, 3.6.3.27, 3.6.3.28, 3.6.3.29, 3.6.3.30, 3.6.3.31, 3.6.3.32, 3.6.3.33, 3.6.3.34, 3.6.3.35, 3.6.3.36, 3.6.3.37, 3.6.3.38, 3.6.3.39, 3.6.3.40, 3.6.3.41, 3.6.3.42, 3.6.3.43, 3.6.3.44, 3.6.3.46, 3.6.3.47, 3.6.3.48, 3.6.3.49, 3.6.3.50, 3.6.3.51, 3.6.3.52, 3.6.3.53, 3.6.4.1, 3.6.4.2, 3.6.4.3, 3.6.4.4, 3.6.4.5, 3.6.4.6, 3.6.4.7, 3.6.4.8, 3.6.4.9, 3.6.4.10, 3.6.4.11, 3.6.1.-
   H2O + ATP -> ADP + Phosphate + H+  (cytosol)

2. ATP:AMP phosphotransferase, EC 2.7.4.3
   ATP + AMP <-> 2 ADP  (cytosol)

3. AMP phosphoribohydrolase, EC 3.2.2.4
   H2O + AMP <-> ribose-5-phosphate + Adenine  (cytosol)

4. AMP:pyrophosphate phosphoribosyltransferase, EC 2.4.2.7, 2.4.2.8
   PRPP + Adenine -> PPi + AMP  (cytosol)

5. Adenine aminohydrolase, EC 3.5.4.2
   H2O + H+ + Adenine -> NH3 + HYXN  (cytosol)

6. IMP:pyrophosphate phosphoribosyltransferase, EC 2.4.2.8
   PRPP + HYXN -> PPi + IMP  (cytosol)

7. Inosine 5'-monophosphate phosphohydrolase, EC 3.1.3.5, 3.1.3.5
   H2O + IMP -> Phosphate + H+ + Inosine  (cytosol)

8. Inosine ribohydrolase, EC 3.2.2.1, 3.2.2.2, 3.2.2.8
   H2O + Inosine <-> D-Ribose + HYXN  (cytosol)

9. Adenosine ribohydrolase, EC 3.2.2.1, 3.2.2.7, 3.2.2.8
   H2O + Adenosine <-> D-Ribose + Adenine  (cytosol)

10. Guanosine ribohydrolase, EC 3.2.2.1, 3.2.2.8
   H2O + Guanosine <-> D-Ribose + Guanine  (cytosol)

11. Xanthosine ribohydrolase, EC 3.2.2.1, 3.2.2.8
   H2O + Xanthosine <-> D-Ribose + XAN  (cytosol)

12. XMP:pyrophosphate phosphoribosyltransferase, EC 2.4.2.22, 2.4.2.8
   PRPP + XAN -> PPi + XMP  (cytosol)

13. IMP:NAD+ oxidoreductase, EC 1.1.1.205
   H2O + NAD + IMP <-> NADH + H+ + XMP  (cytosol)

14. Xanthosine-5'-phosphate:ammonia ligase (AMP-forming), EC 6.3.4.1, 6.3.5.2
   ATP + NH3 + XMP <-> PPi + AMP + H+ + GMP  (cytosol)

15. ATP:(d)GMP phosphotransferase, EC 2.7.4.8
   ATP + GMP <-> ADP + GDP  (cytosol)

16. Guanosine 5'-monophosphate phosphohydrolase, EC 3.1.3.5, 3.1.3.5
   H2O + GMP -> Phosphate + H+ + Guanosine  (cytosol)

17. guanosine:orthophosphate ribosyltransferase, EC 2.4.2.1, 2.4.2.15
   Phosphate + H+ + Guanosine <-> Guanine + Ribose 1-phosphate  (cytosol)

18. GMP:pyrophosphate phosphoribosyltransferase, EC 2.4.2.7, 2.4.2.8, 2.4.2.22
   PRPP + Guanine -> PPi + GMP  (cytosol)

19. Deoxyguanosine:orthophosphate ribosyltransferase, EC 2.4.2.1, 2.4.2.4
   Phosphate + H+ + Deoxyguanosine <-> Guanine + deoxyribose-1-phosphate  (cytosol)

20. Deoxyadenosine:orthophosphate ribosyltransferase, EC 2.4.2.1, 2.4.2.4
   Phosphate + H+ + Deoxyadenosine <-> Adenine + deoxyribose-1-phosphate  (cytosol)

21. Adenosine:orthophosphate ribosyltransferase, EC 2.4.2.1
   Phosphate + H+ + Adenosine <-> Adenine + Ribose 1-phosphate  (cytosol)

22. inosine:orthophosphate ribosyltransferase, EC 2.4.2.1, 2.4.2.15
   Phosphate + H+ + Inosine <-> HYXN + Ribose 1-phosphate  (cytosol)

23. Deoxyinosine:orthophosphate ribosyltransferase, EC 2.4.2.1, 2.4.2.4
   Phosphate + H+ + Deoxyinosine <-> HYXN + deoxyribose-1-phosphate  (cytosol)

24. Xanthosine:orthophosphate ribosyltransferase, EC 2.4.2.1
   Phosphate + H+ + Xanthosine <-> XAN + Ribose 1-phosphate  (cytosol)

25. Xanthosine-5'-phosphate:L-glutamine amido-ligase (AMP-forming), EC 6.3.5.2
   H2O + ATP + L-Glutamine + XMP -> PPi + AMP + L-Glutamate + H+ + GMP  (cytosol)

26. Xanthosine 5'-phosphate phosphohydrolase, EC 3.1.3.5, 3.1.3.5
   H2O + XMP -> Phosphate + H+ + Xanthosine  (cytosol)

27. IMP 1,2-hydrolase (decyclizing), EC 3.5.4.10
   H2O + IMP <-> FAICAR  (cytosol)

28. IMP:L-aspartate ligase (GDP-forming), EC 6.3.4.4
   GTP + L-Aspartate + IMP <-> Phosphate + GDP + 2 H+ + Adenylosuccinate  (cytosol)

29. N6-(1,2-Dicarboxyethyl)AMP AMP-lyase, EC 4.3.2.2
   Adenylosuccinate <-> AMP + Fumarate  (cytosol)

30. 1-(5'-Phosphoribosyl)-5-amino-4-(N-succinocarboxamide)-imidazole, EC 4.3.2.2
   SAICAR <-> Fumarate + AICAR  (cytosol)

31. 10-Formyltetrahydrofolate:5'-phosphoribosyl-5-amino-4-, EC 2.1.2.3
   10-Formyltetrahydrofolate + AICAR -> Tetrahydrofolate + FAICAR  (cytosol)

32. Adenosine 5'-monophosphate phosphohydrolase, EC 3.1.3.5, 3.1.3.5
   H2O + AMP -> Phosphate + H+ + Adenosine  (cytosol)

33. ATP:nucleoside-diphosphate phosphatransferase, EC 2.7.4.6
   ATP + GDP <-> ADP + GTP  (cytosol)

34. ATP:nucleoside-diphosphate phosphatransferase, EC 2.7.4.6
   ATP + NDP <-> ADP + NTP  (cytosol)

35. Guanosine 5'-triphosphate pyrophosphohydrolase, EC 3.6.1.8, 3.6.1.19
   H2O + GTP -> PPi + GMP  (cytosol)

36. ATP:GTP 3'-pyrophosphotransferase, EC 2.7.6.5
   ATP + GTP -> AMP + Guanosine 5'-triphosphate,3'-diphosphate  (cytosol)

37. Guanosine 3'-diphosphate 5'-triphosphate 5'-phosphohydrolase, EC 3.6.1.11, 3.6.1.40
   H2O + Guanosine 5'-triphosphate,3'-diphosphate -> Phosphate + H+ + Guanosine 3',5'-bis(diphosphate)  (cytosol)

38. GTP:pyruvate O2-phosphotransferase, EC 2.7.1.40
   GDP + Phosphoenolpyruvate -> Pyruvate + GTP  (cytosol)

39. Ureidoglycolate amidohydrolase (decarboxylating), EC 3.5.3.19
   H2O + 2 H+ + Ureidoglycolate <-> CO2 + 2 NH3 + Glyoxalate  (cytosol)

40. ATP:nucleoside-diphosphate phosphatransferase, EC 2.7.4.6
   ATP + IDP <-> ADP + ITP  (cytosol)

41. Inosine 5'-triphosphate pyrophosphohydrolase, EC 3.6.1.8, 3.6.1.19
   H2O + ITP -> PPi + IMP  (cytosol)

42. ADPribose ribophosphohydrolase, EC 3.6.1.13
   H2O + ADPribose -> AMP + ribose-5-phosphate  (cytosol)

43. 5-Phosphoribosylamine:pyrophosphate phosphoribosyltransferase, EC 2.4.2.14
   H2O + L-Glutamine + PRPP -> PPi + L-Glutamate + 5-Phosphoribosylamine  (cytosol)

44. 5-Phospho-D-ribosylamine:glycine ligase (ADP-forming), EC 6.3.4.13
   ATP + Glycine + 5-Phosphoribosylamine -> ADP + Phosphate + H+ + GAR  (cytosol)

45. 10-Formyltetrahydrofolate:5'-phosphoribosylglycinamide, EC 2.1.2.2
   10-Formyltetrahydrofolate + GAR -> H+ + Tetrahydrofolate + N-Formyl-GAR  (cytosol)

46. 5'-Phosphoribosylformylglycinamide:L-glutamine amido-ligase, EC 6.3.5.3
   H2O + ATP + L-Glutamine + N-Formyl-GAR -> ADP + Phosphate + L-Glutamate + H+ + 5'-Phosphoribosylformylglycinamidine  (cytosol)

47. 2-(Formamido)-N1-(5-phosphoribosyl)acetamidine cyclo-ligase, EC 6.3.3.1
   ATP + 5'-Phosphoribosylformylglycinamidine <-> ADP + Phosphate + H+ + AIR  (cytosol)

48. allantoate amidinohydrolase (decarboxylating), EC 3.5.3.9
   H2O + 2 H+ + Allantoate -> CO2 + NH3 + Ureidoglycine  (cytosol)

49. XTP pyrophosphohydrolase, EC 3.6.1.19
   H2O + XTP -> PPi + XMP  (cytosol)

50. ATP:nucleoside-diphosphate phosphatransferase, EC 2.7.4.6
   ATP + dIDP <-> ADP + dITP  (cytosol)

51. 2'-Deoxyinosine-5'-triphosphate pyrophosphohydrolase, EC 3.6.1.19
   H2O + dITP -> PPi + dIMP  (cytosol)

52. 2',3'-Cyclic AMP 3'-nucleotidohydrolase, EC 3.1.4.16
   H2O + 2',3'-Cyclic AMP -> 3'-AMP  (cytosol)

53. 3'-Adenosine monophosphate phosphohydrolase, EC 3.1.3.6
   H2O + 3'-AMP -> Phosphate + H+ + Adenosine  (cytosol)

54. 1-(5-Phosphoribosyl)-5-amino-4-carboxyimidazole:L-aspartate ligase, EC 6.3.2.6
   ATP + L-Aspartate + 5'-Phosphoribosyl-4-carboxy-5-aminoimidazole -> ADP + Phosphate + 2 H+ + SAICAR  (cytosol)

55. 2',3'-Cyclic GMP 3'-nucleotidohydrolase, EC 3.1.4.16
   H2O + 2',3'-Cyclic GMP -> Gp  (cytosol)

56. Guanosine 3'-phosphate phosphohydrolase, EC 3.1.3.6
   H2O + Gp -> Phosphate + H+ + Guanosine  (cytosol)

57. 5-carboxyamino-1-(5-phospho-D-ribosyl)imidazole carboxymutase, EC 5.4.99.18
   5'-Phosphoribosyl-4-carboxy-5-aminoimidazole -> H+ + 5-phosphoribosyl-5-carboxyaminoimidazole  (cytosol)

58. Ribonucleotide reductase: GTP, EC 1.17.4.2
   GTP + trdrd -> H2O + dGTP + trdox  (cytosol)

59. 2'-Deoxyguanosine 5'-triphosphate pyrophosphohydrolase, EC 3.6.1.19
   H2O + dGTP -> PPi + dGMP  (cytosol)

60. 2'-Deoxyguanosine 5'-monophosphate phosphohydrolase, EC 3.1.3.5, 3.1.3.5
   H2O + dGMP -> Phosphate + H+ + Deoxyguanosine  (cytosol)

61. dGTP triphosphohydrolase, EC 3.1.5.1
   H+ + Deoxyguanosine + Triphosphate -> H2O + dGTP  (cytosol)

62. ATP:nucleoside-diphosphate phosphatransferase, EC 2.7.4.6
   ATP + dGDP <-> ADP + dGTP  (cytosol)

63. ATP:(d)GMP phosphotransferase, EC 2.7.4.12, 2.7.4.8
   ATP + dGMP <-> ADP + dGDP  (cytosol)

64. dATP:pyruvate O2-phosphotransferase, EC 2.7.1.40
   Phosphoenolpyruvate + dGDP -> Pyruvate + dGTP  (cytosol)